A KEGG organism pathway
Organism: Flavobacterium enshiense (Prokaryotes > Bacteria > Bacteroidota > Flavobacterium)
The steps and any description are KEGG's general ones. This genome's genes are matched to them by orthology.

## Reactions
* 2-Oxo-3-hydroxy-4-phosphobutanoate <=> O-Phospho-4-hydroxy-L-threonine. O-Phospho-4-hydroxy-L-threonine + 2-Oxoglutarate <=> 2-Oxo-3-hydroxy-4-phosphobutanoate + L-Glutamate (R05085, EC 2.6.1.52). Catalysed by phosphoserine aminotransferase: serC (LZF87_08420).
* 3-Amino-2-oxopropyl phosphate => Pyridoxine phosphate. 3-Amino-2-oxopropyl phosphate + 1-Deoxy-D-xylulose 5-phosphate <=> Pyridoxine phosphate + Orthophosphate + 2 H2O (R05838, EC 2.6.99.2). Catalysed by pyridoxine 5-phosphate synthase: LZF87_01390.
* Pyridoxine phosphate => Pyridoxal phosphate. Pyridoxine phosphate + Oxygen <=> Hydrogen peroxide + Pyridoxal phosphate (R00278, EC 1.4.3.5). Catalysed by pyridoxamine 5'-phosphate oxidase: pdxH (LZF87_10905).
* O-Phospho-4-hydroxy-L-threonine => 4-Hydroxy-L-threonine. O-Phospho-4-hydroxy-L-threonine + H2O <=> 4-Hydroxy-L-threonine + Orthophosphate (R05086, EC 4.2.3.1). Catalysed by threonine synthase: thrC (LZF87_11995).
* Pyridoxine <=> Pyridoxal. Pyridoxine + Oxygen <=> Pyridoxal + Hydrogen peroxide (R01711, EC 1.4.3.5). Catalysed by pyridoxamine 5'-phosphate oxidase: pdxH.
* Pyridoxamine phosphate => Pyridoxal phosphate. Pyridoxamine phosphate + H2O + Oxygen <=> Pyridoxal phosphate + Ammonia + Hydrogen peroxide (R00277, EC 1.4.3.5). Catalysed by pyridoxamine 5'-phosphate oxidase: pdxH.
* Pyridoxamine <=> Pyridoxal. Pyridoxamine + H2O + Oxygen <=> Pyridoxal + Ammonia + Hydrogen peroxide (R01710, EC 1.4.3.5). Catalysed by pyridoxamine 5'-phosphate oxidase: pdxH.

Name of this pathway: Vitamin B6 metabolism - Flavobacterium enshiense
KEGG pathway feh00750
Class: Metabolism > Metabolism of cofactors and vitamins
